Cellular respiration > tricarboxylic acid cycle > aconitase
Cucumis sativus L., MapMan bin assignment (PLAZA 5.0)

Identifier: 2.3.2
Parent bin: Cellular respiration > tricarboxylic acid cycle

Genes assigned to this bin (2):
- CsaV3_7G003590
- CsaV3_6G047510
